Spermidine biosynthesis in Micromonospora echinaurantiaca

Class: Amine and polyamine biosynthesis. Proteins placed by automatic annotation (unreviewed entries).

Sub-pathway: spermidine from putrescine
Step 1 of 1: spermidine synthase (EC 2.5.1.16). Genes: speE (GA0070609_6019, A0A1C5KAL5)
  S-adenosyl 3-(methylsulfanyl)propylamine + putrescine = S-methyl-5'-thioadenosine + spermidine + H(+) [RHEA:12721]
